L-arginine degradation via AST pathway in Kushneria sinocarnis

Class: Amino-acid degradation. Proteins placed by automatic annotation (unreviewed entries).

Sub-pathway: L-glutamate and succinate from L-arginine
Step 2 of 5: N-succinylarginine dihydrolase (EC 3.5.3.23). Genes: astB (C7446_0863, A0A420WZZ7)
  N(2)-succinyl-L-arginine + 2 H2O + 2 H(+) = N(2)-succinyl-L-ornithine + 2 NH4(+) + CO2 [RHEA:19533]
Step 4 of 5: succinylglutamate-semialdehyde dehydrogenase (EC 1.2.1.71). Genes: astD (C7446_0864, A0A420X088)
  N-succinyl-L-glutamate 5-semialdehyde + NAD(+) + H2O = N-succinyl-L-glutamate + NADH + 2 H(+) [RHEA:10812]
